L-valine biosynthesis in Nesterenkonia sandarakina

Class: Amino-acid biosynthesis. Proteins placed by automatic annotation (unreviewed entries).

Sub-pathway: L-valine from pyruvate
Step 1 of 4: acetolactate synthase (EC 2.2.1.6). Genes: BCL67_12213 (A0A2T0YC45), BCL67_12214 (A0A2T0YC48), HNR11_001894 (A0A7Z0J3J4), HNR11_001893 (A0A7Z0J3X8)
  2 pyruvate + H(+) = (2S)-2-acetolactate + CO2 [RHEA:25249]
Step 2 of 4: ketol-acid reductoisomerase (NADP(+)) (EC 1.1.1.86); ketol-acid reductoisomerase [NAD(P)(+)] (EC 1.1.1.383). Genes: ilvC (BCL67_12215, A0A2T0YCD9), ilvC (HNR11_001895, A0A7Z0J3V2)
  (2R)-2,3-dihydroxy-3-methylbutanoate + NADP(+) = (2S)-2-acetolactate + NADPH + H(+) [RHEA:22068]
  (2R,3R)-2,3-dihydroxy-3-methylpentanoate + NADP(+) = (S)-2-ethyl-2-hydroxy-3-oxobutanoate + NADPH + H(+) [RHEA:13493]
Step 3 of 4: dihydroxy-acid dehydratase (EC 4.2.1.9). Genes: ilvD (BCL67_12212, A0A2T0YC44), ilvD (HNR11_001892, A0A7Z0E967)
  (2R)-2,3-dihydroxy-3-methylbutanoate = 3-methyl-2-oxobutanoate + H2O [RHEA:24809]
  (2R,3R)-2,3-dihydroxy-3-methylpentanoate = (S)-3-methyl-2-oxopentanoate + H2O [RHEA:27694]
Step 4 of 4: branched-chain-amino-acid transaminase (EC 2.6.1.42). Genes: HNR11_001899 (A0A7Z0EA04)
  L-isoleucine + 2-oxoglutarate = (S)-3-methyl-2-oxopentanoate + L-glutamate [RHEA:24801]
  L-leucine + 2-oxoglutarate = 4-methyl-2-oxopentanoate + L-glutamate [RHEA:18321]
  L-valine + 2-oxoglutarate = 3-methyl-2-oxobutanoate + L-glutamate [RHEA:24813]
Step 4 of 4: branched-chain-amino-acid transaminase (EC 2.6.1.42). Genes: BCL67_12219 (A0A2T0YC67)
  L-valine + 2-oxoglutarate = 3-methyl-2-oxobutanoate + L-glutamate [RHEA:24813]
  L-leucine + 2-oxoglutarate = 4-methyl-2-oxopentanoate + L-glutamate [RHEA:18321]
  L-isoleucine + 2-oxoglutarate = (S)-3-methyl-2-oxopentanoate + L-glutamate [RHEA:24801]
